Fstl3
Organism: Rattus norvegicus (translated from human by orthology)
Evidence: text mining, prediction, high-throughput screens or automatic expansion of pathway diagrams; not curated as such by hand
Identifier: Q99PW7
Protein name: Follistatin-related protein 3

Text-mined or predicted regulation:
1. Transcription factors without a cited paper, each regulates transcription of Fstl3: A0A8I5ZMQ8, Egr1, Esr1, Foxp1, Mitf, Tfap2c [PAZAR, DoRothEA confidence D]; A6HRJ3, Klf1, Maz, Srebf2, Zhx2 [ReMap, DoRothEA confidence D]; Hnf4a [HOCOMOCO, PAZAR, DoRothEA confidence C]